Streptomycin biosynthesis - Edwardsiella ictaluri
KEGG pathway eic00521
Organism: Edwardsiella ictaluri (Prokaryotes > Bacteria > Enterobacteria > Edwardsiella)
Projected from a reference pathway through KEGG orthologs, so not all of it need apply to this organism.
Class: Metabolism > Biosynthesis of other secondary metabolites

dTDP-L-Rha biosynthesis, Glc-1P => dTDP-L-Rha (module M00793, partly present)
(1) D-Glucose 1-phosphate => dTDP-glucose. dTTP + D-Glucose 1-phosphate <=> Diphosphate + dTDP-glucose (R02328, EC 2.7.7.24). Catalysed by glucose-1-phosphate thymidylyltransferase: NT01EI_0095.
(2) dTDP-glucose => dTDP-4-oxo-6-deoxy-D-glucose. dTDP-glucose <=> dTDP-4-oxo-6-deoxy-D-glucose + H2O (R06513, EC 4.2.1.46). Catalysed by dTDP-glucose 4,6-dehydratase: NT01EI_0094.
(3) dTDP-4-oxo-6-deoxy-D-glucose => dTDP-4-dehydro-beta-L-rhamnose. Reaction R06514. No gene is listed for this step.
(4) dTDP-4-dehydro-beta-L-rhamnose => dTDP-L-rhamnose. Reaction R02777. No gene is listed for this step.

Further reactions
- D-Glucose 1-phosphate <=> D-Glucose 6-phosphate (R08639, EC 5.4.2.2). Catalysed by phosphoglucomutase: NT01EI_2893.
- 1D-myo-Inositol 3-phosphate => myo-Inositol. 1D-myo-Inositol 3-phosphate + H2O <=> myo-Inositol + Orthophosphate (R01187, EC 3.1.3.25). Catalysed by myo-inositol-1(or 4)-monophosphatase: NT01EI_3186.
- myo-Inositol => 2,4,6/3,5-Pentahydroxycyclohexanone. myo-Inositol + NAD+ <=> 2,4,6/3,5-Pentahydroxycyclohexanone + NADH + H+ (R01183, EC 1.1.1.18). Catalysed by myo-inositol 2-dehydrogenase / D-chiro-inositol 1-dehydrogenase: NT01EI_2135.
- D-Glucose => D-Glucose 6-phosphate. ATP + D-Glucose <=> ADP + D-Glucose 6-phosphate (R00299, EC 2.7.1.2). Catalysed by glucokinase: NT01EI_1269.
